Organism: Cucumis sativus
Source: CucumberCyc enzyme list, placed on PMN pathways by enzyme name (computationally predicted pathway/genome database)

Reaction steps:
1. L-homoserine + ATP => H+ + O-phospho-L-homoserine + ADP (EC 2.7.1.39)
   enzyme: homoserine kinase, encoded by Cucsa.099780
2. O-phospho-L-homoserine + H2O => phosphate + L-threonine (EC 4.2.3.1)
   enzyme: threonine synthase, encoded by Cucsa.117200, Cucsa.155480

Genes (3): Cucsa.099780, Cucsa.117200, Cucsa.155480

Pathway name: L-threonine biosynthesis

Identifier: HOMOSER-THRESYN-PWY
Pathway class: L-threonine Biosynthesis
Part of: superpathway of L-threonine biosynthesis; superpathway of L-isoleucine biosynthesis I; superpathway of L-lysine, L-threonine and L-methionine biosynthesis II
Linked pathways: L-threonine -> L-isoleucine biosynthesis I (from threonine); L-homoserine -> L-homoserine biosynthesis
Evidence in the reference record: experimental

Summary (from the reference record of this pathway):
General Background: The amino-acid L-aspartate is central to the synthesis of several other amino-acids (see superpathway of lysine, threonine and methionine biosynthesis II), amongst those is L-threonine. Although the pathway presented here starts from L-homoserine, the branch point in aspartate metabolism leading to threonine is O-phospho-L-homoserine. The conversion of L-homoserine into L-threonine involves two enzymes: homoserine kinase and threonine synthase. Both of these steps are catalyzed in the chloroplast.
